A KEGG organism pathway
Organism: Aythya fuligula (tufted duck) (Eukaryotes > Animals > Birds > Anseriformes)
Genes are placed on KEGG's reference pathway by orthology. The organism may not use every step.

[Reaction sequence 1]
Step 1: L-Tryptophan => L-Formylkynurenine. L-Tryptophan + Oxygen <=> L-Formylkynurenine (R00678, EC 1.13.11.11, 1.13.11.52). Catalysed by tryptophan 2,3-dioxygenase: TDO2 (116489149); indoleamine 2,3-dioxygenase: IDO2 (116499488).
Step 2: L-Formylkynurenine => L-Kynurenine. L-Formylkynurenine + H2O <=> Formate + L-Kynurenine (R01959, EC 3.5.1.9). Catalysed by arylformamidase: AFMID (116496706).
Step 3: L-Kynurenine => 3-Hydroxy-L-kynurenine. L-Kynurenine + Oxygen + NADPH + H+ <=> 3-Hydroxy-L-kynurenine + NADP+ + H2O (R01960, EC 1.14.13.9). Catalysed by kynurenine 3-monooxygenase: KMO (116490889).
Step 4: 3-Hydroxy-L-kynurenine => 3-Hydroxyanthranilate. 3-Hydroxy-L-kynurenine + H2O <=> 3-Hydroxyanthranilate + L-Alanine (R02668, EC 3.7.1.3). Catalysed by kynureninase: KYNU (116490731).
Step 5: 3-Hydroxyanthranilate => 2-Amino-3-carboxymuconate semialdehyde. 3-Hydroxyanthranilate + Oxygen <=> 2-Amino-3-carboxymuconate semialdehyde (R02665, EC 1.13.11.6). Catalysed by 3-hydroxyanthranilate 3,4-dioxygenase: HAAO (116487184).
Step 6: 2-Amino-3-carboxymuconate semialdehyde => 2-Aminomuconate semialdehyde. 2-Amino-3-carboxymuconate semialdehyde <=> 2-Aminomuconate semialdehyde + CO2 (R04323, EC 4.1.1.45). Catalysed by aminocarboxymuconate-semialdehyde decarboxylase: ACMSD (116490479).
Step 7: 2-Aminomuconate semialdehyde => 2-Aminomuconate. 2-Aminomuconate semialdehyde + NAD+ + H2O <=> 2-Aminomuconate + H+ + NADH (R03889, EC 1.2.1.32). Catalysed by aminomuconate-semialdehyde dehydrogenase: ALDH8A1 (116488078).

[Reaction sequence 2]
Step 1: L-Tryptophan => 5-Hydroxy-L-tryptophan. Tetrahydrobiopterin + L-Tryptophan + Oxygen <=> 5-Hydroxy-L-tryptophan + Dihydrobiopterin + H2O (R01814, EC 1.14.16.4). Catalysed by tryptophan 5-monooxygenase: TPH1 (116490046), TPH2 (116495542).
Step 2: 5-Hydroxy-L-tryptophan => Serotonin. 5-Hydroxy-L-tryptophan <=> Serotonin + CO2 (R02701, EC 4.1.1.28). Catalysed by aromatic-L-amino-acid/L-tryptophan decarboxylase: DDC (116486377).
Step 3: Serotonin => N-Acetylserotonin. Acetyl-CoA + Serotonin <=> CoA + N-Acetylserotonin (R02911, EC 2.3.1.87). Catalysed by arylalkylamine N-acetyltransferase: AANAT (116496655).
Step 4: N-Acetylserotonin => Melatonin. S-Adenosyl-L-methionine + N-Acetylserotonin <=> S-Adenosyl-L-homocysteine + Melatonin (R03130, EC 2.1.1.4). Catalysed by acetylserotonin O-methyltransferase: ASMT (116502250).

[Further reactions]
* L-Tryptophan => Tryptamine. L-Tryptophan <=> Tryptamine + CO2 (R00685, EC 4.1.1.105, 4.1.1.28). Catalysed by aromatic-L-amino-acid/L-tryptophan decarboxylase: DDC.
* 3-Hydroxyanthranilate => Cinnavalininate. 2 3-Hydroxyanthranilate + 4 Oxygen <=> Cinnavalininate + 2 Superoxide + 2 Hydrogen peroxide + 2 H+ (R02670, EC 1.11.1.6). Catalysed by catalase: CAT (116489734).
* Indole-3-acetaldehyde => Indole-3-acetate. Indole-3-acetaldehyde + NAD+ + H2O <=> Indole-3-acetate + NADH + H+ (R02678, EC 1.2.1.3). Catalysed by aldehyde dehydrogenase (NAD+): 116497197, 116497198, ALDH2 (116496257); aldehyde dehydrogenase family 9 member A1: ALDH9A1 (116492081); aldehyde dehydrogenase family 7 member A1: ALDH7A1 (116500934).
* L-Tryptophan => Indolepyruvate. L-Tryptophan + H2O + Oxygen <=> Indolepyruvate + Ammonia + Hydrogen peroxide (R00677, EC 1.4.3.2). Catalysed by L-amino-acid oxidase: IL4I1 (116500228).
* L-Formylkynurenine => Formylanthranilate. L-Formylkynurenine + H2O <=> Formylanthranilate + L-Alanine (R03936, EC 3.7.1.3). Catalysed by kynureninase: KYNU.
* Formylanthranilate => Anthranilate. Formylanthranilate + H2O <=> Formate + Anthranilate (R00988, EC 3.5.1.9). Catalysed by arylformamidase: AFMID.
* L-Kynurenine => Anthranilate. L-Kynurenine + H2O <=> Anthranilate + L-Alanine (R00987, EC 3.7.1.3). Catalysed by kynureninase: KYNU.
* L-Kynurenine => 4-(2-Aminophenyl)-2,4-dioxobutanoate. L-Kynurenine + 2-Oxoglutarate <=> 4-(2-Aminophenyl)-2,4-dioxobutanoate + L-Glutamate (R01956, EC 2.6.1.7). Catalysed by kynurenine---oxoglutarate transaminase / cysteine-S-conjugate beta-lyase / glutamine---phenylpyruvate transaminase: KYAT3 (116491747), KYAT1 (116497058); kynurenine/2-aminoadipate aminotransferase: AADAT (116489133).
* 3-Hydroxy-L-kynurenine => 4-(2-Amino-3-hydroxyphenyl)-2,4-dioxobutanoate. 3-Hydroxy-L-kynurenine + 2-Oxoglutarate <=> 4-(2-Amino-3-hydroxyphenyl)-2,4-dioxobutanoate + L-Glutamate (R04171, EC 2.6.1.7). Catalysed by kynurenine---oxoglutarate transaminase / cysteine-S-conjugate beta-lyase / glutamine---phenylpyruvate transaminase: KYAT3, KYAT1; kynurenine/2-aminoadipate aminotransferase: AADAT.
* 3-Hydroxykynurenamine => 4,8-Dihydroxyquinoline. 3-Hydroxykynurenamine + Oxygen <=> 4,8-Dihydroxyquinoline + Ammonia + Hydrogen peroxide (R04907, EC 1.4.3.4). Catalysed by monoamine oxidase: 116497301, 116487930.
* 2-Oxoadipate => Glutaryl-CoA. 2-Oxoadipate + CoA + NAD+ <=> Glutaryl-CoA + CO2 + NADH + H+ (R01933, EC 1.2.1.-). Catalysed by dihydrolipoyl dehydrogenase: DLD (116488666); 2-oxoglutarate dehydrogenase E2 component (dihydrolipoamide succinyltransferase): DLST (116490083); 2-oxoadipate dehydrogenase E1 component: DHTKD1 (116495957).
* Crotonoyl-CoA => (S)-3-Hydroxybutanoyl-CoA. (S)-3-Hydroxybutanoyl-CoA <=> Crotonoyl-CoA + H2O (R03026, EC 4.2.1.17). Catalysed by enoyl-CoA hydratase: ECHS1 (116491272); enoyl-CoA hydratase / 3-hydroxyacyl-CoA dehydrogenase / 3,2-trans-enoyl-CoA isomerase: EHHADH (116492724); enoyl-CoA hydratase / long-chain 3-hydroxyacyl-CoA dehydrogenase: HADHA (116487940).
* (S)-3-Hydroxybutanoyl-CoA => Acetoacetyl-CoA. (S)-3-Hydroxybutanoyl-CoA + NAD+ <=> Acetoacetyl-CoA + NADH + H+ (R01975, EC 1.1.1.35). Catalysed by 3-hydroxyacyl-CoA dehydrogenase: HADH (116489175); enoyl-CoA hydratase / 3-hydroxyacyl-CoA dehydrogenase / 3,2-trans-enoyl-CoA isomerase: EHHADH.
* Acetoacetyl-CoA => Acetyl-CoA. 2 Acetyl-CoA <=> CoA + Acetoacetyl-CoA (R00238, EC 2.3.1.9). Catalysed by acetyl-CoA C-acetyltransferase: ACAT2 (116487275), ACAT1 (116490691).
* 5-Hydroxy-L-tryptophan => 5-Hydroxy-N-formylkynurenine. 5-Hydroxy-L-tryptophan + Oxygen <=> 5-Hydroxy-N-formylkynurenine (R02702, EC 1.13.11.52). Catalysed by indoleamine 2,3-dioxygenase: IDO2.
* 5-Hydroxy-N-formylkynurenine => 5-Hydroxykynurenine. 5-Hydroxy-N-formylkynurenine + H2O <=> 5-Hydroxykynurenine + Formate (R04911, EC 3.5.1.9). Catalysed by arylformamidase: AFMID.
* 5-Hydroxykynurenine => 5-Hydroxykynurenamine. 5-Hydroxykynurenamine + CO2 <=> 5-Hydroxykynurenine (R04909, EC 4.1.1.28). Catalysed by aromatic-L-amino-acid/L-tryptophan decarboxylase: DDC.
* 5-Hydroxykynurenamine => 4,6-Dihydroxyquinoline. 5-Hydroxykynurenamine + H2O + Oxygen <=> 4,6-Dihydroxyquinoline + Ammonia + Hydrogen peroxide + H2O (R04908, EC 1.4.3.4). Catalysed by monoamine oxidase: 116497301, 116487930.
* Serotonin => 5-Hydroxyindoleacetaldehyde. Serotonin + H2O + Oxygen <=> 5-Hydroxyindoleacetaldehyde + Ammonia + Hydrogen peroxide (R02908, EC 1.4.3.4). Catalysed by monoamine oxidase: 116497301, 116487930.
* 5-Hydroxyindoleacetaldehyde => 5-Hydroxyindoleacetate. 5-Hydroxyindoleacetaldehyde + NAD+ + H2O <=> 5-Hydroxyindoleacetate + H+ + NADH (R04903, EC 1.2.1.3). Catalysed by aldehyde dehydrogenase (NAD+): 116497197, 116497198, ALDH2; aldehyde dehydrogenase family 9 member A1: ALDH9A1; aldehyde dehydrogenase family 7 member A1: ALDH7A1.
* 5-Hydroxyindoleacetate => 5-Methoxyindoleacetate. S-Adenosyl-L-methionine + 5-Hydroxyindoleacetate <=> S-Adenosyl-L-homocysteine + 5-Methoxyindoleacetate (R04905, EC 2.1.1.4). Catalysed by acetylserotonin O-methyltransferase: ASMT.
* 5-Hydroxyindoleacetaldehyde => 5-Hydroxyindoleacetate. 5-Hydroxyindoleacetaldehyde + Oxygen + H2O <=> 5-Hydroxyindoleacetate + Hydrogen peroxide (R04904, EC 1.2.3.1). Catalysed by aldehyde oxidase: AOX1 (116490590).
* Serotonin => Formyl-5-hydroxykynurenamine. Serotonin + Oxygen <=> Formyl-5-hydroxykynurenamine (R02909, EC 1.13.11.52). Catalysed by indoleamine 2,3-dioxygenase: IDO2.
* Melatonin => Formyl-N-acetyl-5-methoxykynurenamine. Melatonin + Oxygen <=> Formyl-N-acetyl-5-methoxykynurenamine (R03628, EC 1.13.11.52). Catalysed by indoleamine 2,3-dioxygenase: IDO2.
* Melatonin => 6-Hydroxymelatonin. Melatonin + [Reduced NADPH---hemoprotein reductase] + Oxygen <=> 6-Hydroxymelatonin + [Oxidized NADPH---hemoprotein reductase] + H2O (R03629, EC 1.14.14.1). Catalysed by cytochrome P450 family 1 subfamily B1: 116488292.
* Tryptamine => Indole-3-acetaldehyde. Tryptamine + H2O + Oxygen <=> Indole-3-acetaldehyde + Ammonia + Hydrogen peroxide (R02173, EC 1.4.3.22, 1.4.3.4). Catalysed by monoamine oxidase: 116497301, 116487930; diamine oxidase: AOC1 (116486715).

Name of this pathway: Tryptophan metabolism - Aythya fuligula (tufted duck)
KEGG pathway aful00380
Class: Metabolism > Amino acid metabolism

[Modules complete in this genome]
* Melatonin biosynthesis, animals, tryptophan => serotonin => melatonin (M00037)
* Tryptophan metabolism, tryptophan => kynurenine => 2-aminomuconate (M00038)
